One subsystem of EMBL GEMs Mariprofundus micogutta ET2, a genome-scale metabolic model of Mariprofundus micogutta ET2: 15 reactions and 12 genes.
The model file names no subsystems; reactions are grouped by the subsystem or pathway that their identifiers have in BiGG, VMH, KEGG or MetaCyc, so a group may be only a fragment of its pathway.

1. Acetolactate synthase, EC 2.2.1.6
   H+ + 2 Pyruvate -> (S)-2-Acetolactate + CO2  (cytosol)
   Genes: WP_072660740.1 and WP_072660741.1

2. Ketol-acid reductoisomerase (2,3-dihydroxy-3-methylbutanoate), EC 1.1.1.86
   (R)-2,3-Dihydroxy-3-methylbutanoate + NADP+ <-> (S)-2-Acetolactate + H+ + NADPH  (cytosol)
   Genes: WP_072660249.1

3. Dihydroxy-acid dehydratase (2,3-dihydroxy-3-methylbutanoate), EC 4.2.1.9
   (R)-2,3-Dihydroxy-3-methylbutanoate -> 3-Methyl-2-oxobutanoate + H2O  (cytosol)
   Genes: WP_072658528.1 or WP_072660546.1

4. 2-isopropylmalate synthase, EC 2.3.3.13
   3-Methyl-2-oxobutanoate + Acetyl-CoA + H2O -> 3-Carboxy-3-hydroxy-4-methylpentanoate + CoA + H+  (cytosol)
   Genes: WP_072660470.1 or WP_072660562.1

5. 2-isopropylmalate hydratase, EC 4.2.1.33
   2-Isopropylmaleate + H2O <-> 3-Carboxy-3-hydroxy-4-methylpentanoate  (cytosol)
   Genes: WP_072659271.1 or (WP_072659271.1 and WP_072659272.1)

6. Valine transaminase, EC 2.6.1.6
   2-Oxoglutarate + L-Valine <-> 3-Methyl-2-oxobutanoate + L-Glutamate  (cytosol)
   Genes: WP_072658812.1

7. Isoleucine transaminase, EC 2.6.1.42
   2-Oxoglutarate + L-Isoleucine <-> (S)-3-Methyl-2-oxopentanoate + L-Glutamate  (cytosol)
   Genes: WP_072658812.1

8. Leucine transaminase (irreversible), EC 2.6.1.67
   4-Methyl-2-oxopentanoate + L-Glutamate -> 2-Oxoglutarate + L-Leucine  (cytosol)
   Genes: WP_072658812.1

9. 3-isopropylmalate dehydrogenase, EC 1.1.1.85
   3-Carboxy-2-hydroxy-4-methylpentanoate + NAD+ -> 3-Carboxy-4-methyl-2-oxopentanoate + H+ + NADH  (cytosol)
   Genes: WP_072660010.1

10. 2-Oxo-4-methyl-3-carboxypentanoate decarboxylation, EC 1.1.1.85
   3-Carboxy-4-methyl-2-oxopentanoate + H+ -> 4-Methyl-2-oxopentanoate + CO2  (cytosol)
   Genes: none (spontaneous)

11. 3-isopropylmalate dehydratase, EC 4.2.1.33
   3-Carboxy-2-hydroxy-4-methylpentanoate <-> 2-Isopropylmaleate + H2O  (cytosol)
   Genes: WP_072659271.1 or (WP_072659271.1 and WP_072659272.1)

12. L-threonine deaminase, EC 4.3.1.19
   L-Threonine -> 2-Oxobutanoate + Ammonium  (cytosol)
   Genes: WP_072659705.1

13. 2-aceto-2-hydroxybutanoate synthase, EC 2.2.1.6
   2-Oxobutanoate + H+ + Pyruvate -> (S)-2-Aceto-2-hydroxybutanoate + CO2  (cytosol)
   Genes: WP_072660740.1 and WP_072660741.1

14. Ketol-acid reductoisomerase (2-Acetolactate), EC 1.1.1.86
   (S)-2-Aceto-2-hydroxybutanoate + H+ + NADPH <-> (R)-2,3-Dihydroxy-3-methylpentanoate + NADP+  (cytosol)
   Genes: WP_072660249.1

15. Dihydroxy-acid dehydratase (2,3-dihydroxy-3-methylpentanoate), EC 4.2.1.9
   (R)-2,3-Dihydroxy-3-methylpentanoate -> (S)-3-Methyl-2-oxopentanoate + H2O  (cytosol)
   Genes: WP_072658528.1 or WP_072660546.1

Genes: WP_072660740.1, WP_072660741.1, WP_072658528.1, WP_072660546.1, WP_072658812.1, WP_072660010.1, WP_072659271.1, WP_072659272.1, WP_072660470.1, WP_072660562.1, WP_072660249.1, WP_072659705.1

Subsystem: Valine, leucine, and isoleucine metabolism